Pathway: Pantothenate and CoA biosynthesis - Chloracidobacterium thermophilum
KEGG pathway ctm00770
Organism: Chloracidobacterium thermophilum (Prokaryotes > Bacteria > Acidobacteriota > Chloracidobacterium)
Projected from a reference pathway through KEGG orthologs, so not all of it need apply to this organism.
Class: Metabolism > Metabolism of cofactors and vitamins

[Pantothenate biosynthesis, valine/L-aspartate => pantothenate (module M00119, complete in this genome)]
(1) L-Valine <=> 3-Methyl-2-oxobutanoic acid. L-Valine + 2-Oxoglutarate <=> 3-Methyl-2-oxobutanoic acid + L-Glutamate (R01214, EC 2.6.1.42). Catalysed by branched-chain amino acid aminotransferase: Cabther_A1998, Cabther_A0668.
(2) 3-Methyl-2-oxobutanoic acid => 2-Dehydropantoate. 5,10-Methylenetetrahydrofolate + 3-Methyl-2-oxobutanoic acid + H2O <=> Tetrahydrofolate + 2-Dehydropantoate (R01226, EC 2.1.2.11). Catalysed by 3-methyl-2-oxobutanoate hydroxymethyltransferase: Cabther_A2258.
(3) 2-Dehydropantoate <=> (R)-Pantoate. (R)-Pantoate + NADP+ <=> 2-Dehydropantoate + NADPH + H+ (R02472, EC 1.1.1.169). Catalysed by 2-dehydropantoate 2-reductase: Cabther_A0704.
(4) New starting compound: L-Aspartate => beta-Alanine. L-Aspartate <=> beta-Alanine + CO2 (R00489, EC 4.1.1.11). Catalysed by aspartate 1-decarboxylase: Cabther_A0195.
(5) (R)-Pantoate + beta-Alanine => Pantothenate. ATP + (R)-Pantoate + beta-Alanine <=> AMP + Diphosphate + Pantothenate (R02473, EC 6.3.2.1). Catalysed by pantoate--beta-alanine ligase: Cabther_A0190, Cabther_A0700.

[Coenzyme A biosynthesis, pantothenate => CoA (module M00120, complete in this genome)]
(1) Pantothenate => D-4'-Phosphopantothenate. ATP + Pantothenate <=> ADP + D-4'-Phosphopantothenate (R03018, EC 2.7.1.33). Catalysed by type III pantothenate kinase: Cabther_A2005.
(2) D-4'-Phosphopantothenate => (R)-4'-Phosphopantothenoyl-L-cysteine. CTP + D-4'-Phosphopantothenate + L-Cysteine <=> CMP + Diphosphate + (R)-4'-Phosphopantothenoyl-L-cysteine (R04231, EC 6.3.2.5). Catalysed by phosphopantothenoylcysteine decarboxylase / phosphopantothenate---cysteine ligase: Cabther_A1240.
(3) (R)-4'-Phosphopantothenoyl-L-cysteine => Pantetheine 4'-phosphate. (R)-4'-Phosphopantothenoyl-L-cysteine <=> Pantetheine 4'-phosphate + CO2 (R03269, EC 4.1.1.36). Catalysed by phosphopantothenoylcysteine decarboxylase / phosphopantothenate---cysteine ligase: Cabther_A1240.
(4) Pantetheine 4'-phosphate <=> Dephospho-CoA. ATP + Pantetheine 4'-phosphate <=> Diphosphate + Dephospho-CoA (R03035, EC 2.7.7.3). Catalysed by pantetheine-phosphate adenylyltransferase: Cabther_A0989.
(5) Dephospho-CoA => CoA. ATP + Dephospho-CoA <=> ADP + CoA (R00130, EC 2.7.1.24). Catalysed by dephospho-CoA kinase: Cabther_B0606.

[Further reactions]
  3-Aminopropanal => beta-Alanine. 3-Aminopropanal + NAD+ + H2O <=> beta-Alanine + NADH + H+ (R00904, EC 1.2.1.3). Catalysed by aldehyde dehydrogenase (NAD+): Cabther_B0254.
  Pantetheine 4'-phosphate <=> Dephospho-CoA. Dephospho-CoA + H2O <=> Pantetheine 4'-phosphate + AMP (R03036, EC 3.6.1.9). Catalysed by nucleoside triphosphate diphosphatase: Cabther_A1099.
  CoA + Apo-[acyl-carrier protein] => Acyl-carrier protein + Adenosine 3',5'-bisphosphate. CoA + Apo-[acyl-carrier protein] <=> Adenosine 3',5'-bisphosphate + Acyl-carrier protein (R01625, EC 2.7.8.-). Catalysed by 4'-phosphopantetheinyl transferase: Cabther_A1343.
  Pantetheine => Pantetheine 4'-phosphate. ATP + Pantetheine <=> ADP + Pantetheine 4'-phosphate (R02971, EC 2.7.1.33). Catalysed by type III pantothenate kinase: Cabther_A2005.
  N-((R)-Pantothenoyl)-L-cysteine => (R)-4'-Phosphopantothenoyl-L-cysteine. ATP + N-((R)-Pantothenoyl)-L-cysteine <=> ADP + (R)-4'-Phosphopantothenoyl-L-cysteine (R04391, EC 2.7.1.33). Catalysed by type III pantothenate kinase: Cabther_A2005.

[Modules complete in this genome]
  Pantothenate biosynthesis, valine/L-aspartate => pantothenate (M00119)
  Coenzyme A biosynthesis, pantothenate => CoA (M00120)
